Choline biosynthesis I

Organism: Brachypodium distachyon
Source: Plant Reactome R-BDI-1119556; GO: choline biosynthetic process (GO:0042425)

Inferred computationally, by protein orthology, from the curated rice pathway; names of forms and residue numbers follow that pathway's proteins.

Part of: Fatty acid and lipid metabolism

Steps in order:

(1) L-serine->ethanolamine+CO2
Inputs: L-Ser
Outputs: ETA + CO2
Location: cytosol
Catalyst: Serine decarboxylase, carboxy-lyase activity (EC 4.1.1)
Where:
  L-Ser = L-serine zwitterion
  ETA = ethanolaminium(1+)
  Serine decarboxylase = any of LOC100838169, LOC100826364
Followed by: step 2

(2) ethanolamine+ATP->phosphoryl-ethanolamine+ADP
Inputs: ETA + ATP
Outputs: PETA + ADP
Location: cytosol
Catalyst: Ethanolamine kinase, ethanolamine kinase activity (EC 2.7.1.82)
Where:
  PETA = O-phosphoethanolamine
  Ethanolamine kinase = any of LOC100834192, LOC100824694, LOC100834585, LOC100828034
Followed by: step 3

(3) phosphoryl-ethanolamine+SAM->N-methylethanolamine phosphate+SAH
Inputs: PETA + AdoMet
Outputs: N-methylethanolamine phosphate + AdoHcy
Location: cytosol
Where:
  AdoMet = S-adenosyl-L-methionine zwitterion
  AdoHcy = S-adenosyl-L-homocysteine zwitterion
Followed by: step 4

(4) N-methylethanolamine phosphate+SAM->N-dimethylethanolamine phosphate+SAH
Inputs: N-methylethanolamine phosphate + AdoMet
Outputs: N,N-dimethylethanolamine phosphate + AdoHcy
Location: cytosol
Catalyst: Phosphoethanolamine N-methyltransferase, phosphoethanolamine N-methyltransferase activity (EC 2.1.1.103)
Where:
  Phosphoethanolamine N-methyltransferase = any of LOC100841832, LOC100828194
Followed by: step 5

(5) N-dimethylethanolamine phosphate+SAM->phosphoryl-choline+SAH
Inputs: N,N-dimethylethanolamine phosphate + AdoMet
Outputs: ChoP + AdoHcy
Location: cytosol
Where:
  ChoP = phosphocholine

Participating genes (8): LOC100824694, LOC100826364, LOC100828034, LOC100828194, LOC100834192, LOC100834585, LOC100838169, LOC100841832